MapMan bin: RNA processing > RNA surveillance > mRNA deadenylation-dependent decay > mRNA decapping complex > regulatory component DCP1
Species: Actinidia chinensis
Database: MapMan bin assignment (PLAZA 5.0)
Identifier: 16.4.2.2.1
Parent bin: RNA processing > RNA surveillance > mRNA deadenylation-dependent decay > mRNA decapping complex

Genes assigned to this bin (6):
Actinidia03909 Actinidia04013 Actinidia05399 Actinidia05400 Actinidia35472 Actinidia37074
